AGORA2 Lachnospiraceae nov ERR1022351: Sulfur metabolism
Organism: Lachnospiraceae nov ERR1022351
3 reactions and 7 genes.
Reactions are grouped by the subsystem they have in other AGORA2 strains.

1. AMP,sulfite:(FAD) oxidoreductase (AMPSO3OX), EC 1.8.99.2
   AMP + FAD + 2 H+ + Sulfite <=> 5-adenylyl sulfate(2-) + FADH2  (cytoplasm)
   Genes: ERR1022351.contigs.RAST.CDS.819 and ERR1022351.contigs.RAST.CDS.820

2. Sulfate adenyltransferase (SADT2), EC 2.7.7.4
   ATP + GTP + H2O + sulfate => 5-adenylyl sulfate(2-) + GDP + phosphate + Diphosphate  (cytoplasm)
   Genes: (ERR1022351.contigs.RAST.CDS.817 or ERR1022351.contigs.RAST.CDS.1892) and (ERR1022351.contigs.RAST.CDS.818 or ERR1022351.contigs.RAST.CDS.1891)

3. Thioredoxin reductase (EC 1.8.1.9) (TRDRr)
   H+ + NADPH + Oxidized thioredoxin <=> NADP+ + Reduced thioredoxin  (cytoplasm)
   Genes: ERR1022351.contigs.RAST.CDS.1781